Two-component system - Aerococcus mictus
KEGG pathway amit02020
Organism: Aerococcus mictus (Prokaryotes > Bacteria > Bacilli > Aerococcus)
The steps and any description are KEGG's general ones. This genome's genes are matched to them by orthology.
Only part of this genome's gene assignments is listed here.
Class: Environmental Information Processing > Signal transduction

Interactions and regulation (reference wiring, genes placed by orthology):
- Key: -> activation, -| inhibition, => induced expression, =| repressed expression, --- binding, -+- dissociation, ..> indirect effect, -/- lost interaction, ... state change.
- Orthophosphate is linked to DBT49_0001300 [phoR] (relation type not given)
- walK -> yycF (phosphorylation)

Genes:
- DBT49_0004860: thiolase family protein [K00626; EC 2.3.1.9]
- glnA (DBT49_0002125): type I glutamate--ammonia ligase [K01915; EC 6.3.1.2]
- dnaA (DBT49_0000005): chromosomal replication initiator protein [K02313]
- DBT49_0002080: S1C family serine protease [K04771; EC 3.4.21.107]
- lrgA (DBT49_0009550): holin-like protein [K05338]
- lrgB (DBT49_0009555): holin-like protein LrgB [K05339]
- DBT49_0002370: M15 family metallopeptidase [K07260; EC 3.4.17.14]
- DBT49_0001300: histidine kinase dimerization/phospho-acceptor domain-containing protein [K07636; EC 2.7.13.3]
- walK (DBT49_0002055): cell wall metabolism sensor histidine kinase WalK [K07652; EC 2.7.13.3]
- yycF (DBT49_0002050): two-component system, OmpR family, response regulator VicR [K07668]
- DBT49_0009540: sensor histidine kinase [K07704; EC 2.7.13.3]
- mprF (DBT49_0005310): bifunctional lysylphosphatidylglycerol flippase/synthetase MprF [K14205; EC 2.3.2.3]
- DBT49_0000870: sensor histidine kinase [K19081; EC 2.7.13.3]
- DBT49_0002405: low molecular weight protein-tyrosine-phosphatase [K25307; EC 3.1.3.48]
- DBT49_0004535: low molecular weight protein-tyrosine-phosphatase [K25307; EC 3.1.3.48]
